Malonyl-CoA biosynthesis in Sphingomonas palmae

Class: Lipid metabolism. Proteins placed by automatic annotation (unreviewed entries).

Sub-pathway: malonyl-CoA from acetyl-CoA
Step 1 of 1: biotin carboxylase (EC 6.3.4.14). Genes: SAMN05216382_1974 (A0A1H7PXU2)
  N(6)-biotinyl-L-lysyl-[protein] + hydrogencarbonate + ATP = N(6)-carboxybiotinyl-L-lysyl-[protein] + ADP + phosphate + H(+) [RHEA:13501]
Step 1 of 1: acetyl-CoA carboxytransferase (EC 2.1.3.15). Genes: accD (SAMN05216382_0245, A0A1H7GHV4), accA (SAMN05216382_0442, A0A1H7H4V6)
  N(6)-carboxybiotinyl-L-lysyl-[protein] + acetyl-CoA = N(6)-biotinyl-L-lysyl-[protein] + malonyl-CoA [RHEA:54728]
